L-proline biosynthesis in Labilibaculum filiforme

Class: Amino-acid biosynthesis. Proteins placed by automatic annotation (unreviewed entries).

Sub-pathway: L-glutamate 5-semialdehyde from L-glutamate
Step 1 of 2: glutamate 5-kinase (EC 2.7.2.11). Genes: proB (BZG02_18685, A0A2N3HRI3)
  L-glutamate + ATP = L-glutamyl 5-phosphate + ADP [RHEA:14877]
Step 2 of 2: glutamate-5-semialdehyde dehydrogenase (EC 1.2.1.41). Genes: proA (BZG02_18690, A0A2N3HRD3)
  L-glutamate 5-semialdehyde + phosphate + NADP(+) = L-glutamyl 5-phosphate + NADPH + H(+) [RHEA:19541]

Sub-pathway: L-proline from L-glutamate 5-semialdehyde
Step 1 of 1: pyrroline-5-carboxylate reductase (EC 1.5.1.2). Genes: proC (BZG02_05155, A0A2N3I2J3)
  L-proline + NADP(+) = (S)-1-pyrroline-5-carboxylate + NADPH + 2 H(+) [RHEA:14109]
  L-proline + NAD(+) = (S)-1-pyrroline-5-carboxylate + NADH + 2 H(+) [RHEA:14105]

Not placed at a step:
Other members. Genes: BZG02_13940 (A0A2N3HVL6)
